N-acetylmuramate degradation in Meiothermus granaticius NBRC 107808

Class: Amino-sugar metabolism. Proteins placed by automatic annotation (unreviewed entries).

Member: N-acetylmuramic acid 6-phosphate etherase (EC 4.2.1.126). Genes: murQ (Mgrana_02556, A0A399F4D9)
  N-acetyl-D-muramate 6-phosphate + H2O = N-acetyl-D-glucosamine 6-phosphate + (R)-lactate [RHEA:26410]
